# Npnt
Organism: Mus musculus (translated from human by orthology)
Identifier: Q91V88
Protein name: Nephronectin

Regulation collected from pathway and interaction resources:
Ar (Androgen receptor) regulates transcription of Npnt [HTRIdb; PMID 20610535]
Foxp3 (Forkhead box protein P3) regulates transcription of Npnt [HTRIdb; PMID 20554955]
Frem1 (FRAS1-related extracellular matrix protein 1) induces transcription of Npnt [SIGNOR; PMID 22613833]
Klf2 (Krueppel-like factor 2) induces transcription of Npnt [SIGNOR; PMID 23612709]
Klf4 (Krueppel-like factor 4) induces transcription of Npnt [SIGNOR; PMID 23612709]
Tcf7l2 induces transcription of Npnt [GOA; PMID 21335239]